Pathway: Carbapenem biosynthesis - Aeromicrobium yanjiei
KEGG pathway aef00332
Organism: Aeromicrobium yanjiei (Prokaryotes > Bacteria > Actinomycetota > Aeromicrobium)
Projected from a reference pathway through KEGG orthologs, so not all of it need apply to this organism.
Class: Metabolism > Biosynthesis of other secondary metabolites

[Reactions]
  L-Glutamate => L-Glutamyl 5-phosphate. ATP + L-Glutamate <=> ADP + L-Glutamyl 5-phosphate (R00239, EC 2.7.2.11). Catalysed by glutamate 5-kinase: GEV26_05425.
  L-Glutamyl 5-phosphate => L-Glutamate 5-semialdehyde. L-Glutamate 5-semialdehyde + Orthophosphate + NADP+ <=> L-Glutamyl 5-phosphate + NADPH + H+ (R03313, EC 1.2.1.41). Catalysed by glutamate-5-semialdehyde dehydrogenase: GEV26_05430.
